SCGB1A1
Organism: Macaca mulatta

Receptors in cell-cell communication lists:
1. CUBN: listed by ConnectomeDB2025; inferred from the human pair; PMID 11278724
2. LCN1: listed by ConnectomeDB2025; inferred from the human pair; PMID 16423471
3. LRP2: listed by ConnectomeDB2025; inferred from the human pair; PMID 11278724